Proline degradation in Methanoculleus bourgensis

Genome GCF_900036045.1 (Euryarchaeota); 1 of 2 orthologous groups present.

- AdhE, Succinate-semialdehyde dehydrogenase (COG1012; EC 1.2.1.16): MAB1_RS09275 (WP_062264627.1, 476 aa)
Not found in this genome: PutA (COG0506)
